Phosphatidylcholine biosynthesis in Raphidocelis subcapitata

Class: Phospholipid metabolism. Proteins placed by automatic annotation (unreviewed entries).

Member: protein-S-isoprenylcysteine O-methyltransferase (EC 2.1.1.100). Genes: Rsub_11451 (A0A2V0PN69)
  [protein]-C-terminal S-[(2E,6E)-farnesyl]-L-cysteine + S-adenosyl-L-methionine = [protein]-C-terminal S-[(2E,6E)-farnesyl]-L-cysteine methyl ester + S-adenosyl-L-homocysteine [RHEA:21672]
Other members. Genes: Rsub_10360 (A0A2V0PGX8), Rsub_12524 (A0A2V0PJM8)
